Virion - Flavivirus and Alphavirus - Amphiprion ocellaris (clown anemonefish)
KEGG pathway aoce03264
Organism: Amphiprion ocellaris (clown anemonefish) (Eukaryotes > Animals > Fishes > other Teleostei)
Projected from a reference pathway through KEGG orthologs, so not all of it need apply to this organism.
Class: Genetic Information Processing > Information processing in viruses

Genes:
  tyro3 (111583356): tyrosine-protein kinase receptor TYRO3 isoform X1 [K05116; EC 2.7.10.1]
  phb1 (111567378): prohibitin 1 [K17080]
  111587441: matrix remodeling-associated protein 8-like [K24402]
  111588360: matrix remodeling-associated protein 8-like [K24402]
